MapMan bin: Carbohydrate metabolism > plastidial glycolysis > enolase
Species: Spirodela polyrhiza
Database: MapMan bin assignment (PLAZA 5.0)
Identifier: 3.12.7
Parent bin: Carbohydrate metabolism > plastidial glycolysis

Genes assigned to this bin (1):
- Spipo10G0041100
